Proline degradation in Halotia branconii CENA392

Genome GCF_029953635.1 (Cyanobacteriota); 2 of 2 orthologous groups present.

- AdhE, Succinate-semialdehyde dehydrogenase (COG1012; EC 1.2.1.16): QI031_RS09485 (WP_281484930.1, 498 aa), QI031_RS10020 (WP_281485029.1, 472 aa), QI031_RS12410 (WP_281485444.1, 455 aa), QI031_RS14770 (WP_281485869.1, 492 aa), QI031_RS17880 (WP_281481003.1, 994 aa), QI031_RS27320 (WP_281482708.1, 462 aa)
  (1) succinate semialdehyde + NADP(+) + H2O = succinate + NADPH + 2 H(+). (2) succinate semialdehyde + NAD(+) + H2O = succinate + NADH + 2 H(+)
- PutA, Proline dehydrogenase (COG0506; EC 1.5.5.2): QI031_RS17880 (WP_281481003.1, 994 aa), QI031_RS18000 (WP_281481028.1, 842 aa)
  L-proline + a quinone = (S)-1-pyrroline-5-carboxylate + a quinol + H(+)
